Tricarboxylic acid cycle in Microcebus murinus

Class: Carbohydrate metabolism. Proteins placed by automatic annotation (unreviewed entries).

Sub-pathway: isocitrate from oxaloacetate
Step 1 of 2: citrate synthase (unknown stereospecificity) (EC 2.3.3.16); citrate (Si)-synthase (EC 2.3.3.1). Genes: CS (A0A8C5V5P6)
  oxaloacetate + acetyl-CoA + H2O = citrate + CoA + H(+) [RHEA:16845]
Step 2 of 2: aconitate hydratase (EC 4.2.1.3). Genes: ACO2 (A0A8C5V4U3)
  citrate = D-threo-isocitrate [RHEA:10336]

Sub-pathway: succinyl-CoA from 2-oxoglutarate (dehydrogenase route)
Step 1 of 1: dihydrolipoyllysine-residue succinyltransferase (EC 2.3.1.61). Genes: DLST (A0A8B7ER71)
  N(6)-[(R)-dihydrolipoyl]-L-lysyl-[protein] + succinyl-CoA = N(6)-[(R)-S(8)-succinyldihydrolipoyl]-L-lysyl-[protein] + CoA [RHEA:15213]

Sub-pathway: succinate from succinyl-CoA (ligase route)
Step 1 of 1: succinate--CoA ligase (ADP-forming) (EC 6.2.1.5). Genes: SUCLA2 (A0A8C5VYJ3)
  succinate + ATP + CoA = succinyl-CoA + ADP + phosphate [RHEA:17661]
Step 1 of 1: succinate--CoA ligase (ADP-forming) (EC 6.2.1.5); succinate--CoA ligase (GDP-forming) (EC 6.2.1.4). Genes: SUCLG1 (A0A8B7H0V0)
  succinate + ATP + CoA = succinyl-CoA + ADP + phosphate [RHEA:17661]
  GTP + succinate + CoA = succinyl-CoA + GDP + phosphate [RHEA:22120]
Step 1 of 1: succinate--CoA ligase (GDP-forming) (EC 6.2.1.4). Genes: ENSMICG00000005904.3 (A0A8C5UVM7), LOC105866564 (A0A8C5VGF7), ENSMICG00000032179.2 (A0A8C5VTF1)
  GTP + succinate + CoA = succinyl-CoA + GDP + phosphate [RHEA:22120]

Sub-pathway: fumarate from succinate (eukaryal route)
Step 1 of 1: succinate dehydrogenase (EC 1.3.5.1). Genes: SDHA (A0A8C5VPW2)
  a quinone + succinate = fumarate + a quinol [RHEA:40523]
Step 1 of 1: succinate dehydrogenase (EC 1.3.5.1). Genes: SDHB (A0A8B7G853), ENSMICG00000044231.1 (A0A8C5Y5Q6)
  a quinone + succinate = fumarate + a quinol [RHEA:40523]
  (R)-malate + a quinone = enol-oxaloacetate + a quinol [RHEA:79827]
  (S)-malate + a quinone = enol-oxaloacetate + a quinol [RHEA:79831]
Step 1 of 1: succinate dehydrogenase (EC 1.3.5.1). Genes: SDHA (A0A8C5VTG2)
  a quinone + succinate = fumarate + a quinol [RHEA:40523]
  (R)-malate + a quinone = enol-oxaloacetate + a quinol [RHEA:79827]
  (S)-malate + a quinone = enol-oxaloacetate + a quinol [RHEA:79831]
  a ubiquinone + succinate = a ubiquinol + fumarate [RHEA:13713]
Step 1 of 1: succinate dehydrogenase (EC 1.3.5.1). Genes: ENSMICG00000044231.1 (A0A8C5Y9M1)
  a quinone + succinate = fumarate + a quinol [RHEA:40523]
  (S)-malate + a quinone = enol-oxaloacetate + a quinol [RHEA:79831]
  (R)-malate + a quinone = enol-oxaloacetate + a quinol [RHEA:79827]
Step 1 of 1: succinate dehydrogenase (EC 1.3.5.1). Genes: SDHA (A0A8B7XDY8)
  a quinone + succinate = fumarate + a quinol [RHEA:40523]
  (S)-malate + a quinone = enol-oxaloacetate + a quinol [RHEA:79831]
  (R)-malate + a quinone = enol-oxaloacetate + a quinol [RHEA:79827]
  a ubiquinone + succinate = a ubiquinol + fumarate [RHEA:13713]

Sub-pathway: (S)-malate from fumarate
Step 1 of 1: fumarate hydratase (EC 4.2.1.2). Genes: LOC105878054 (A0A8B7H800), FH (A0A8C5USM8), LOC105873500 (A0A8C5VIA8), ENSMICG00000036185.2 (A0A8C5VLN3)
  (S)-malate = fumarate + H2O [RHEA:12460]

Not placed at a step:
Other members. Genes: LOC105866564 (A0A8C5VX81)
